A KEGG organism pathway
Organism: Paucibacter sp. KCTC 42545 (Prokaryotes > Bacteria > Betaproteobacteria > Roseateles)
Genes are placed on KEGG's reference pathway by orthology. The organism may not use every step.
Only part of this genome's gene assignments is listed here.

[Reaction sequence 1]
1) D-Glucose 1-phosphate => dTDP-glucose. dTTP + D-Glucose 1-phosphate <=> Diphosphate + dTDP-glucose (R02328, EC 2.7.7.24). Catalysed by glucose-1-phosphate thymidylyltransferase: AT984_02110, AT984_13555.
2) dTDP-glucose => dTDP-4-oxo-6-deoxy-D-glucose. dTDP-glucose <=> dTDP-4-oxo-6-deoxy-D-glucose + H2O (R06513, EC 4.2.1.46). Catalysed by dTDP-glucose 4,6-dehydratase: AT984_02100, AT984_13545.
3) dTDP-4-oxo-6-deoxy-D-glucose <=> dTDP-4-dehydro-beta-L-rhamnose (R06514, EC 5.1.3.13). Catalysed by dTDP-4-dehydrorhamnose 3,5-epimerase: AT984_02115, AT984_02205, AT984_13560.
4) dTDP-4-dehydro-beta-L-rhamnose => dTDP-L-rhamnose. dTDP-L-rhamnose + NADP+ <=> dTDP-4-dehydro-beta-L-rhamnose + NADPH + H+ (R02777, EC 1.1.1.133). Catalysed by dTDP-4-dehydrorhamnose reductase: AT984_02105, AT984_13550, AT984_18300.

Name of this pathway: Polyketide sugar unit biosynthesis - Paucibacter sp. KCTC 42545
KEGG pathway pkt00523
Class: Metabolism > Metabolism of terpenoids and polyketides

[Modules complete in this genome]
  dTDP-L-Rha biosynthesis, Glc-1P => dTDP-L-Rha (M00793)
